# Pseudoxanthomonas sp. NC8

Carbohydrate-active enzymes of this genome, by CAZy family (locus or protein name [GenBank protein]).
Taxonomy ID: 2758562
Lineage: cellular organisms; Bacteria; Pseudomonadati; Pseudomonadota; Gammaproteobacteria; Lysobacterales; Lysobacteraceae; Pseudoxanthomonas; unclassified Pseudoxanthomonas
Glycoside Hydrolases (GH) in 8 proteins; GlycosylTransferases (GT) in 12 proteins; Carbohydrate Esterases (CE) in 2 proteins; Carbohydrate-Binding Modules (CBM) in 1 proteins

GH2
  H1235_16150 [UWX03925.1]
GH11
  H1235_08310 [UWX04646.1]
GH18
  H1235_17410 [UWX03998.1]
GH23
  H1235_07985 [UWX04614.1]
  H1235_05095 [UWX04421.1]
GH51
  H1235_05295 [UWX04437.1]
GH74
  H1235_06060 (fragment) [UWX04493.1]
GT2
  H1235_01080 [UWX04094.1]
  H1235_03390 (fragment) [UWX04294.1]
  H1235_03545 [UWX04738.1]
GT4
  H1235_00605 (fragment) [UWX04047.1]
  H1235_14940 [UWX03834.1]
  H1235_08760 (fragment) [UWX04695.1]
  H1235_00600 [UWX04712.1]
  H1235_03395 (fragment) [UWX04295.1]
  H1235_00610 (fragment) [UWX04048.1]
GT30
  H1235_14925 (WaaA) [UWX04825.1]
GT84
  H1235_08050 (fragment) [UWX04626.1]
GT84+GH189
  H1235_08055 (fragment) [UWX04627.1]
CE15
  H1235_13755 (fragment) [UWX03757.1]
  H1235_13745 (fragment) [UWX03755.1]
CBM50
  H1235_17395 [UWX03997.1]